EMBL GEMs Arthrobacter agilis 4041: Aromatic Compounds Degradation, B Ketoadipate pathway
Organism: Arthrobacter agilis 4041
8 reactions and 9 genes.
The model file names no subsystems; reactions are grouped by the subsystem or pathway that their identifiers have in BiGG, VMH, KEGG or MetaCyc, so a group may be only a fragment of its pathway.

1. 4 hydroxybenzoate NADPHoxygen oxidoreductase  3 hydroxylating, EC 1.14.13.33
   4-Hydroxybenzoate + H+ + NADPH + O2 -> H2O + NADP+ + 3,4-Dihydroxybenzoate  (cytosol)
   Genes: WP_087071841.1

2. Protocatechuate 3 4 dioxygenase, EC 1.13.11.3
   O2 + 3,4-Dihydroxybenzoate -> 2 H+ + Cis,cis-Butadiene-1,2,4-tricarboxylate  (cytosol)
   Genes: WP_087071840.1 and WP_087071929.1

3. MUCCY kt, EC 5.5.1.2
   H+ + Cis,cis-Butadiene-1,2,4-tricarboxylate -> 4-Carboxymuconolactone  (cytosol)
   Genes: WP_087071928.1

4. 4CMLCL kt, EC 4.1.1.44
   H+ + 4-Carboxymuconolactone -> CO2 + 5-Oxo-4,5-dihydrofuran-2-acetate  (cytosol)
   Genes: WP_087071838.1

5. 3-oxoadipate enol-lactone hydrolase, EC 3.1.1.24
   H2O + 5-Oxo-4,5-dihydrofuran-2-acetate -> H+ + 3-Oxoadipate  (cytosol)
   Genes: WP_087071839.1

6. 3-oxoadipate CoA-transferase, EC 2.8.3.6
   Succinyl-CoA + 3-Oxoadipate -> 3-Oxoadipyl-CoA + Succinate  (cytosol)
   Genes: WP_087071835.1 and WP_087071836.1

7. Benzoate 1,2-dioxygenase, EC 1.14.12.10
   H+ + NADH + O2 + Benzoate -> NAD+ + Cis-1,2-Dihydroxycyclohexa-3,5-diene-1-carboxylate  (cytosol)

8. 1,2-dihydrodihydroxybenzoate dehydrogenase, EC 1.3.1.25
   NAD+ + Cis-1,2-Dihydroxycyclohexa-3,5-diene-1-carboxylate -> CO2 + NADH + Catechol  (cytosol)
   Genes: WP_087075398.1

Genes: WP_087071835.1, WP_087071836.1, WP_087071838.1, WP_087071841.1, WP_087075398.1, WP_087071928.1, WP_087071839.1, WP_087071840.1, WP_087071929.1